MapMan bin: Lipid metabolism > lipid degradation > fatty acid degradation > core beta-oxidation
Species: Beta vulgaris
Database: MapMan bin assignment (PLAZA 5.0)
Identifier: 5.7.3.2
Parent bin: Lipid metabolism > lipid degradation > fatty acid degradation
Child terms with annotated genes: Lipid metabolism > lipid degradation > fatty acid degradation > core beta-oxidation > acyl CoA oxidase (ACX) (3); Lipid metabolism > lipid degradation > fatty acid degradation > core beta-oxidation > multifunctional enzyme (MFP) (2); Lipid metabolism > lipid degradation > fatty acid degradation > core beta-oxidation > 3-ketoacyl-CoA thiolase (KAT) (2)

Lipid metabolism > lipid degradation > fatty acid degradation > core beta-oxidation > acyl CoA oxidase (ACX) (3):
EL10Ac9g20848, EL10Ac6g15077, EL10Ac5g12547

Lipid metabolism > lipid degradation > fatty acid degradation > core beta-oxidation > multifunctional enzyme (MFP) (2):
EL10Ac8g18444, EL10Ac3g06630

Lipid metabolism > lipid degradation > fatty acid degradation > core beta-oxidation > 3-ketoacyl-CoA thiolase (KAT) (2):
EL10Ac7g17794, EL10Ac7g18093
